UDP-N-acetyl-alpha-D-glucosamine biosynthesis in Nakaseomyces glabratus CBS 138

Class: Nucleotide-sugar biosynthesis. Proteins placed by automatic annotation (unreviewed entries).

Sub-pathway: N-acetyl-alpha-D-glucosamine 1-phosphate from alpha-D-glucosamine 6-phosphate (route I)
Step 1 of 2: glucosamine-phosphate N-acetyltransferase (EC 2.3.1.4). Genes: CAGL0D02156g (Q6FW86)
  D-glucosamine 6-phosphate + acetyl-CoA = N-acetyl-D-glucosamine 6-phosphate + CoA + H(+) [RHEA:10292]
Step 2 of 2: phosphoacetylglucosamine mutase (EC 5.4.2.3). Genes: CAGL0B03597g (Q6FXI7)
  N-acetyl-alpha-D-glucosamine 1-phosphate = N-acetyl-D-glucosamine 6-phosphate [RHEA:23804]

Sub-pathway: alpha-D-glucosamine 6-phosphate from D-fructose 6-phosphate
Step 1 of 1: glutamine--fructose-6-phosphate transaminase (isomerizing) (EC 2.6.1.16). Genes: CAGL0K08558g (Q6FMF1)
  D-fructose 6-phosphate + L-glutamine = D-glucosamine 6-phosphate + L-glutamate [RHEA:13237]
